Pentose phosphate pathway in Stobaculum longum ACC2
Subsystem of AGORA2 Stobaculum longum ACC2, a genome-scale metabolic model of Stobaculum longum ACC2, version 2.01. It holds 10 reactions and 13 genes.
Reactions are grouped by the subsystem they have in other AGORA2 strains.

- 2-Dehydro-3-deoxy-D-gluconate 6-phosphate <=> Glyceraldehyde 3-phosphate + Pyruvate in the cytoplasm. 2-dehydro-3-deoxy-D-gluconate-6-phosphate (EC 4.1.2.14), encoded by (HMPREF9623_RS00895 or HMPREF9623_RS03835) and (HMPREF9623_RS03835 or HMPREF9623_RS00895).
- Glyceraldehyde 3-phosphate + Sedoheptulose 7-phosphate <=> D-Erythrose 4-phosphate + D-Fructose 6-phosphate in the cytoplasm. Transaldolase (EC 2.2.1.2), no gene assigned.
- Sedoheptulose 1,7-bisphosphate <=> Dihydroxyacetone phosphate + D-Erythrose 4-phosphate in the cytoplasm. Sedoheptulose 1,7-bisphosphate D-glyceraldehyde-3-phosphate-lyase (EC 4.1.2.13), encoded by HMPREF9623_RS05100.
- D-Erythrose 4-phosphate + D-xylulose 5-phosphate(2-) <=> D-Fructose 6-phosphate + Glyceraldehyde 3-phosphate in the cytoplasm. Transketolase (EC 2.2.1.1), encoded by HMPREF9623_RS00205 or HMPREF9623_RS00200.
- alpha-D-Ribose 5-phosphate + D-xylulose 5-phosphate(2-) <=> Glyceraldehyde 3-phosphate + Sedoheptulose 7-phosphate in the cytoplasm. Transketolase (EC 2.2.1.1), encoded by HMPREF9623_RS00205 or HMPREF9623_RS00200.
- ATP + Sedoheptulose 7-phosphate => ADP + H+ + Sedoheptulose 1,7-bisphosphate in the cytoplasm. ATPSedoheptulose 7-phosphate 1-phosphotransferase (EC 2.7.1.11), encoded by HMPREF9623_RS09325 or HMPREF9623_RS08610 or HMPREF9623_RS10560.
- 6-phospho-D-glucono-1,5-lactone + H2O => 6-Phospho-D-gluconate + H+ in the cytoplasm. 6-Phosphogluconolactonase (EC 3.1.1.31), encoded by HMPREF9623_RS06610.
- ATP + alpha-D-Ribose 5-phosphate <=> AMP + H+ + 5-Phospho-alpha-D-ribose 1-diphosphate in the cytoplasm. Phosphoribosylpyrophosphate Synthetase (EC 2.7.6.1), encoded by HMPREF9623_RS00560 or HMPREF9623_RS05290.
- alpha-D-Ribose 5-phosphate <=> D-ribulose 5-phosphate(2-) in the cytoplasm. Ribose-5-Phosphate Isomerase (EC 5.3.1.6), encoded by HMPREF9623_RS05515.
- D-ribulose 5-phosphate(2-) <=> D-xylulose 5-phosphate(2-) in the cytoplasm. Ribulose 5-Phosphate 3-Epimerase (EC 5.1.3.1), encoded by HMPREF9623_RS00825.